MapMan bin: Cell wall organisation > cutin and suberin > cuticular lipid formation > alkane-forming pathway > CER1-CER3 alkane-forming complex > electron supply module > electron shuttle hemoprotein (Cyt-b5)
Species: Allium sativum
Database: MapMan bin assignment (PLAZA 5.0)
Identifier: 21.9.1.7.1.3.2
Parent bin: Cell wall organisation > cutin and suberin > cuticular lipid formation > alkane-forming pathway > CER1-CER3 alkane-forming complex > electron supply module

Genes assigned to this bin (16):
Asa1G02294, Asa1G02298, Asa1G04547, Asa2G00400, Asa3G00069, Asa4G01777, Asa4G02596, Asa4G03370, Asa5G05280, Asa6G00751, Asa6G06828, Asa7G02222, Asa7G02856, Asa7G02928, Asa7G04515, Asa8G04413
